Exchange and demand reactions in Thermococcus barophilus MP
Subsystem of KBase model GCF_000151105.2, a genome-scale metabolic model of Thermococcus barophilus MP. It holds 59 reactions.

Boundary reactions, extracellular space, leaves the system: Arsenate; Gly-Gln; CO2; Vitamin B12r; Gly-Tyr; Gly-Phe; Amylotriose; ala-L-asp-L; Thyminose; Gly-Cys; ala-L-glu-L; Gly-Leu; Thiamin; Hg2+; gly-glu-L; met-L-ala-L; Maltose; HYXN; Ala-His; Gly-Met; Cys-Gly; Maltohexaose; ala-L-Thr-L; D-Ribose; Ala-Gln; Cd2+; Arsenite; Cbl; L-alanylglycine; Ala-Leu; gly-pro-L; BIOT; L-Glutamate; gly-asp-L; PPi; Vitamin B12; Pb; gly-asn-L; L-Proline.

Boundary reactions, extracellular space, both ways: Fe2+; Co2+; Zn2+; Mg; Cl-; Mn2+; fe3; D-Glucose; NH3; Na+; Phosphate; Ca2+; K+; O2; H+; H2O; Cu2+; Sulfate.

Boundary reactions, cytosol, leaves the system: glycogen(n-1); Biomass.